L-cysteine biosynthesis in Actinoplanes octamycinicus

Class: Amino-acid biosynthesis. Proteins placed by automatic annotation (unreviewed entries).

Sub-pathway: L-cysteine from L-homocysteine and L-serine
Step 1 of 2: cystathionine beta-synthase (EC 4.2.1.22). Genes: BJY16_002459 (A0A7W7GVE1)
  L-homocysteine + L-serine = L,L-cystathionine + H2O [RHEA:10112]
